Pathway: Fatty acid degradation - Colletotrichum lupini
KEGG pathway clup00071
Organism: Colletotrichum lupini (Eukaryotes > Fungi > Ascomycetes > Sordariomycetes)
The steps and any description are KEGG's general ones. This genome's genes are matched to them by orthology.
Only part of this genome's gene assignments is listed here.
Class: Metabolism > Lipid metabolism

[beta-Oxidation (module M00087, partly present)]
1) Palmitoyl-CoA => trans-Hexadec-2-enoyl-CoA. Palmitoyl-CoA + FAD <=> trans-Hexadec-2-enoyl-CoA + FADH2 (R01279, EC 1.3.3.6, 1.3.8.7). Catalysed by acyl-CoA oxidase: CLUP02_11757; acyl-CoA dehydrogenase: CLUP02_14398.
2) trans-Hexadec-2-enoyl-CoA <=> (S)-3-Hydroxyhexadecanoyl-CoA. (S)-3-Hydroxyhexadecanoyl-CoA <=> trans-Hexadec-2-enoyl-CoA + H2O (R04738, EC 4.2.1.17). Catalysed by enoyl-CoA hydratase: CLUP02_02940.
3) (S)-3-Hydroxyhexadecanoyl-CoA <=> 3-Oxopalmitoyl-CoA. Reaction R04737.
4) 3-Oxopalmitoyl-CoA <=> Tetradecanoyl-CoA + Acetyl-CoA. Tetradecanoyl-CoA + Acetyl-CoA <=> CoA + 3-Oxopalmitoyl-CoA (R03991, EC 2.3.1.16). Catalysed by acetyl-CoA acyltransferase 1: CLUP02_15894, CLUP02_16388, CLUP02_17122.
5) Tetradecanoyl-CoA => trans-Tetradec-2-enoyl-CoA. Tetradecanoyl-CoA + FAD <=> trans-Tetradec-2-enoyl-CoA + FADH2 (R03990, EC 1.3.3.6, 1.3.8.7). Catalysed by acyl-CoA oxidase: CLUP02_11757; acyl-CoA dehydrogenase: CLUP02_14398.
6) trans-Tetradec-2-enoyl-CoA <=> (S)-3-Hydroxytetradecanoyl-CoA. (S)-3-Hydroxytetradecanoyl-CoA <=> trans-Tetradec-2-enoyl-CoA + H2O (R04740, EC 4.2.1.17). Catalysed by enoyl-CoA hydratase: CLUP02_02940.
7) (S)-3-Hydroxytetradecanoyl-CoA <=> 3-Oxotetradecanoyl-CoA. Reaction R04739.
8) 3-Oxotetradecanoyl-CoA <=> Lauroyl-CoA + Acetyl-CoA. Lauroyl-CoA + Acetyl-CoA <=> CoA + 3-Oxotetradecanoyl-CoA (R03858, EC 2.3.1.16). Catalysed by acetyl-CoA acyltransferase 1: CLUP02_15894, CLUP02_16388, CLUP02_17122.
9) Lauroyl-CoA => 2-trans-Dodecenoyl-CoA. Lauroyl-CoA + FAD <=> 2-trans-Dodecenoyl-CoA + FADH2 (R03857, EC 1.3.3.6, 1.3.8.7). Catalysed by acyl-CoA oxidase: CLUP02_11757; acyl-CoA dehydrogenase: CLUP02_14398.
10) 2-trans-Dodecenoyl-CoA <=> (S)-3-Hydroxydodecanoyl-CoA. (S)-3-Hydroxydodecanoyl-CoA <=> 2-trans-Dodecenoyl-CoA + H2O (R04170, EC 4.2.1.17). Catalysed by enoyl-CoA hydratase: CLUP02_02940.
11) (S)-3-Hydroxydodecanoyl-CoA <=> 3-Oxododecanoyl-CoA. Reaction R04741.
12) 3-Oxododecanoyl-CoA <=> Decanoyl-CoA + Acetyl-CoA. Decanoyl-CoA + Acetyl-CoA <=> CoA + 3-Oxododecanoyl-CoA (R04742, EC 2.3.1.16). Catalysed by acetyl-CoA acyltransferase 1: CLUP02_15894, CLUP02_16388, CLUP02_17122.
13) Decanoyl-CoA => trans-Dec-2-enoyl-CoA. Decanoyl-CoA + FAD <=> trans-Dec-2-enoyl-CoA + FADH2 (R04754, EC 1.3.3.6, 1.3.8.7). Catalysed by acyl-CoA oxidase: CLUP02_11757; acyl-CoA dehydrogenase: CLUP02_14398.
14) trans-Dec-2-enoyl-CoA <=> (S)-Hydroxydecanoyl-CoA. (S)-Hydroxydecanoyl-CoA <=> trans-Dec-2-enoyl-CoA + H2O (R04744, EC 4.2.1.17). Catalysed by enoyl-CoA hydratase: CLUP02_02940.
15) (S)-Hydroxydecanoyl-CoA <=> 3-Oxodecanoyl-CoA. Reaction R04743.
16) 3-Oxodecanoyl-CoA <=> Octanoyl-CoA + Acetyl-CoA. Octanoyl-CoA + Acetyl-CoA <=> CoA + 3-Oxodecanoyl-CoA (R03778, EC 2.3.1.16). Catalysed by acetyl-CoA acyltransferase 1: CLUP02_15894, CLUP02_16388, CLUP02_17122.
17) Octanoyl-CoA => trans-Oct-2-enoyl-CoA. Octanoyl-CoA + FAD <=> trans-Oct-2-enoyl-CoA + FADH2 (R03777, EC 1.3.3.6, 1.3.8.7). Catalysed by acyl-CoA oxidase: CLUP02_11757; acyl-CoA dehydrogenase: CLUP02_14398.
18) trans-Oct-2-enoyl-CoA <=> (S)-3-Hydroxyoctanoyl-CoA. (S)-3-Hydroxyoctanoyl-CoA <=> trans-Oct-2-enoyl-CoA + H2O (R04746, EC 4.2.1.17). Catalysed by enoyl-CoA hydratase: CLUP02_02940.
19) (S)-3-Hydroxyoctanoyl-CoA <=> 3-Oxooctanoyl-CoA. Reaction R04745.
20) 3-Oxooctanoyl-CoA <=> Hexanoyl-CoA + Acetyl-CoA. Hexanoyl-CoA + Acetyl-CoA <=> CoA + 3-Oxooctanoyl-CoA (R04747, EC 2.3.1.16). Catalysed by acetyl-CoA acyltransferase 1: CLUP02_15894, CLUP02_16388, CLUP02_17122.
21) Hexanoyl-CoA => trans-Hex-2-enoyl-CoA. Hexanoyl-CoA + FAD <=> trans-Hex-2-enoyl-CoA + FADH2 (R04751, EC 1.3.3.6, 1.3.8.5, 1.3.8.7). Catalysed by acyl-CoA oxidase: CLUP02_11757; acyl-CoA dehydrogenase: CLUP02_14398; short-chain 2-methylacyl-CoA dehydrogenase: CLUP02_18207.
22) trans-Hex-2-enoyl-CoA <=> (S)-Hydroxyhexanoyl-CoA. (S)-Hydroxyhexanoyl-CoA <=> trans-Hex-2-enoyl-CoA + H2O (R04749, EC 4.2.1.17). Catalysed by enoyl-CoA hydratase: CLUP02_02940.
23) (S)-Hydroxyhexanoyl-CoA <=> 3-Oxohexanoyl-CoA. Reaction R04748.
24) 3-Oxohexanoyl-CoA <=> Butanoyl-CoA + Acetyl-CoA. Acetyl-CoA + Butanoyl-CoA <=> CoA + 3-Oxohexanoyl-CoA (R01177, EC 2.3.1.16, 2.3.1.9). Catalysed by acetyl-CoA C-acetyltransferase: CLUP02_13638, CLUP02_15094; acetyl-CoA acyltransferase 1: CLUP02_15894, CLUP02_16388, CLUP02_17122.
25) Butanoyl-CoA => Crotonoyl-CoA. Butanoyl-CoA + FAD <=> FADH2 + Crotonoyl-CoA (R01175, EC 1.3.3.6, 1.3.8.7). Catalysed by acyl-CoA oxidase: CLUP02_11757; acyl-CoA dehydrogenase: CLUP02_14398; short-chain 2-methylacyl-CoA dehydrogenase: CLUP02_18207.
26) Crotonoyl-CoA <=> (S)-3-Hydroxybutanoyl-CoA. (S)-3-Hydroxybutanoyl-CoA <=> Crotonoyl-CoA + H2O (R03026, EC 4.2.1.17). Catalysed by enoyl-CoA hydratase: CLUP02_02940.
27) (S)-3-Hydroxybutanoyl-CoA <=> Acetoacetyl-CoA. Reaction R01975.
28) Acetoacetyl-CoA <=> Acetyl-CoA. 2 Acetyl-CoA <=> CoA + Acetoacetyl-CoA (R00238, EC 2.3.1.16, 2.3.1.9). Catalysed by acetyl-CoA C-acetyltransferase: CLUP02_13638, CLUP02_15094; acetyl-CoA acyltransferase 1: CLUP02_15894, CLUP02_16388, CLUP02_17122.

[Further reactions]
Hexadecanoic acid <=> Palmitoyl-CoA. ATP + Hexadecanoic acid + CoA <=> AMP + Palmitoyl-CoA + Diphosphate (R01280, EC 6.2.1.3). Catalysed by long-chain-fatty-acid---CoA ligase: CLUP02_00404, CLUP02_00688, CLUP02_17365.
Glutaryl-CoA => Crotonoyl-CoA. Glutaryl-CoA + FAD <=> FADH2 + Crotonoyl-CoA + CO2 (R02487, EC 1.3.8.6). Catalysed by glutaryl-CoA dehydrogenase: CLUP02_12946.
cis,cis-3,6-Dodecadienoyl-CoA <=> trans,cis-Lauro-2,6-dienoyl-CoA (R04756, EC 5.3.3.8). Catalysed by Delta3-Delta2-enoyl-CoA isomerase: CLUP02_03022.
Primary alcohol <=> Aldehyde. Primary alcohol + NAD+ <=> Aldehyde + NADH + H+ (R00623, EC 1.1.1.1). Catalysed by S-(hydroxymethyl)glutathione dehydrogenase / alcohol dehydrogenase: CLUP02_11129; alcohol dehydrogenase, propanol-preferring: CLUP02_01107, CLUP02_04579, CLUP02_11993, CLUP02_13154, CLUP02_15503, CLUP02_18029.
Aldehyde <=> Fatty acid. Aldehyde + NAD+ + H2O <=> Fatty acid + NADH + H+ (R00631, EC 1.2.1.3). Catalysed by aldehyde dehydrogenase (NAD+): CLUP02_01435, CLUP02_02053, CLUP02_14397, CLUP02_17224.
Fatty acid => alpha-Hydroxy fatty acid. [Reduced NADPH---hemoprotein reductase] + Fatty acid + Oxygen <=> alpha-Hydroxy fatty acid + [Oxidized NADPH---hemoprotein reductase] + H2O (R04121, EC 1.14.14.1). Catalysed by cytochrome P450 / NADPH-cytochrome P450 reductase: CLUP02_01607, CLUP02_07278, CLUP02_15761, CLUP02_17999.

[Modules complete in this genome]
beta-Oxidation, acyl-CoA synthesis (M00086)
